A KEGG organism pathway
Organism: Capsulimonas corticalis (Prokaryotes > Bacteria > Armatimonadota > Capsulimonas)
Derived from the reference map by orthology, which does not show that the pathway is active here.

## Reaction sequence 1
1) UMP <=> UDP. ATP + UMP <=> ADP + UDP (R00158, EC 2.7.4.22). Catalysed by uridylate kinase: pyrH (CCAX7_37960).
2) UDP <=> UTP. ATP + UDP <=> ADP + UTP (R00156, EC 2.7.4.6). Catalysed by nucleoside-diphosphate kinase: ndk (CCAX7_58750).
3) UTP => CTP. ATP + UTP + Ammonia <=> ADP + Orthophosphate + CTP (R00571, EC 6.3.4.2). Catalysed by CTP synthase: pyrG (CCAX7_11350). Alternatively: ATP + UTP + L-Glutamine + H2O <=> ADP + Orthophosphate + CTP + L-Glutamate (R00573, EC 6.3.4.2). Catalysed by CTP synthase: pyrG.
4) CTP <=> CDP. ATP + CDP <=> ADP + CTP (R00570, EC 2.7.4.6). Catalysed by nucleoside-diphosphate kinase: ndk.

## Reaction sequence 2
1) ADP => dADP. dADP + Thioredoxin disulfide + H2O <=> Thioredoxin + ADP (R02017, EC 1.17.4.1). Catalysed by ribonucleoside-diphosphate reductase alpha chain: nrdA_1 (CCAX7_002440), nrdA_2 (CCAX7_004000); ribonucleoside-diphosphate reductase beta chain: nrdB (CCAX7_002450).
2) dADP => dATP. ATP + dADP <=> ADP + dATP (R01137, EC 2.7.4.6). Catalysed by nucleoside-diphosphate kinase: ndk.
3) New starting compound: GDP => dGDP. dGDP + Thioredoxin disulfide + H2O <=> GDP + Thioredoxin (R02019, EC 1.17.4.1). Catalysed by ribonucleoside-diphosphate reductase alpha chain: nrdA_1, nrdA_2; ribonucleoside-diphosphate reductase beta chain: nrdB.
4) dGDP => dGTP. ATP + dGDP <=> ADP + dGTP (R01857, EC 2.7.4.6). Catalysed by nucleoside-diphosphate kinase: ndk.
5) New starting compound: CDP => dCDP. dCDP + Thioredoxin disulfide + H2O <=> Thioredoxin + CDP (R02024, EC 1.17.4.1). Catalysed by ribonucleoside-diphosphate reductase alpha chain: nrdA_1, nrdA_2; ribonucleoside-diphosphate reductase beta chain: nrdB.
6) dCDP <=> dCTP. ATP + dCDP <=> ADP + dCTP (R02326, EC 2.7.4.6). Catalysed by nucleoside-diphosphate kinase: ndk.
7) New starting compound: UDP => dUDP. dUDP + Thioredoxin disulfide + H2O <=> Thioredoxin + UDP (R02018, EC 1.17.4.1). Catalysed by ribonucleoside-diphosphate reductase alpha chain: nrdA_1, nrdA_2; ribonucleoside-diphosphate reductase beta chain: nrdB.
8) dUDP <=> dUTP. ATP + dUDP <=> ADP + dUTP (R02331, EC 2.7.4.6). Catalysed by nucleoside-diphosphate kinase: ndk.

## Reaction sequence 3
1) L-Glutamine => Carbamoyl phosphate. 2 ATP + L-Glutamine + HCO3- + H2O <=> 2 ADP + Orthophosphate + L-Glutamate + Carbamoyl phosphate (R00575, EC 6.3.5.5). Catalysed by carbamoyl-phosphate synthase large subunit: CCAX7_49360; carbamoyl-phosphate synthase small subunit: carA (CCAX7_49390).
2) Carbamoyl phosphate => N-Carbamoyl-L-aspartate. Carbamoyl phosphate + L-Aspartate <=> Orthophosphate + N-Carbamoyl-L-aspartate (R01397, EC 2.1.3.2). Catalysed by aspartate carbamoyltransferase catalytic subunit: pyrB (CCAX7_49420).
3) N-Carbamoyl-L-aspartate <=> (S)-Dihydroorotate. (S)-Dihydroorotate + H2O <=> N-Carbamoyl-L-aspartate (R01993, EC 3.5.2.3). Catalysed by dihydroorotase: pyrC (CCAX7_49400).
4) (S)-Dihydroorotate <=> Orotate. (S)-Dihydroorotate + NAD+ <=> Orotate + H+ + NADH (R01869, EC 1.3.1.14). Catalysed by dihydroorotate dehydrogenase (NAD+) catalytic subunit: pyrD (CCAX7_39190).
5) Orotate + 5-Phospho-alpha-D-ribose 1-diphosphate <=> Orotidine 5'-phosphate. Orotidine 5'-phosphate + Diphosphate <=> Orotate + 5-Phospho-alpha-D-ribose 1-diphosphate (R01870, EC 2.4.2.10). Catalysed by orotate phosphoribosyltransferase: CCAX7_27670.
6) Orotidine 5'-phosphate => UMP. Orotidine 5'-phosphate <=> UMP + CO2 (R00965, EC 4.1.1.23). Catalysed by orotidine-5'-phosphate decarboxylase: pyrF (CCAX7_34860).

## Reaction sequence 4 (genes listed for only part of it)
1) UDP => dUDP. Reaction R02018 (nrdA_1, nrdA_2, nrdB), as in step 7 of reaction sequence 2.
2) dUDP <=> dUTP. Reaction R02331 (ndk), as in step 8 of reaction sequence 2.
3) dUTP => dUMP. dUTP + H2O <=> dUMP + Diphosphate (R02100, EC 3.6.1.23). Catalysed by dUTP diphosphatase: dut (CCAX7_44220).
4) dUMP => dTMP. Reaction R02101 or R06613. No gene is listed for this step.
5) dTMP => dTDP. ATP + dTMP <=> ADP + dTDP (R02094, EC 2.7.4.9). Catalysed by dTMP kinase: tmk (CCAX7_40230).
6) dTDP <=> dTTP. ATP + dTDP <=> ADP + dTTP (R02093, EC 2.7.4.6). Catalysed by nucleoside-diphosphate kinase: ndk.

## Further reactions
* Uracil => UMP. UMP + Diphosphate <=> Uracil + 5-Phospho-alpha-D-ribose 1-diphosphate (R00966, EC 2.4.2.9). Catalysed by uracil phosphoribosyltransferase: upp (CCAX7_38970); pyrimidine operon attenuation protein / uracil phosphoribosyltransferase: pyrR (CCAX7_49430).
* UMP => Uridine. UMP + H2O <=> Uridine + Orthophosphate (R00963, EC 3.1.3.5). Catalysed by 5'/3'-nucleotidase: surE (CCAX7_53150).
* Uridine <=> Uracil. Uridine + Orthophosphate <=> Uracil + alpha-D-Ribose 1-phosphate (R01876, EC 2.4.2.2). Catalysed by pyrimidine-nucleoside phosphorylase: CCAX7_47200.
* dUMP => dUDP. ATP + dUMP <=> ADP + dUDP (R02098, EC 2.7.4.9). Catalysed by dTMP kinase: tmk.
* dUMP => Deoxyuridine. dUMP + H2O <=> Deoxyuridine + Orthophosphate (R02102, EC 3.1.3.5). Catalysed by 5'/3'-nucleotidase: surE.
* Deoxyuridine <=> Uracil. Deoxyuridine + Orthophosphate <=> Uracil + 2-Deoxy-D-ribose 1-phosphate (R02484, EC 2.4.2.2). Catalysed by pyrimidine-nucleoside phosphorylase: CCAX7_47200.
* dTMP => Thymidine. dTMP + H2O <=> Thymidine + Orthophosphate (R01569, EC 3.1.3.5). Catalysed by 5'/3'-nucleotidase: surE.
* Thymidine <=> Thymine + 2-Deoxy-D-ribose 1-phosphate. Thymidine + Orthophosphate <=> Thymine + 2-Deoxy-D-ribose 1-phosphate (R01570, EC 2.4.2.2). Catalysed by pyrimidine-nucleoside phosphorylase: CCAX7_47200.
* dTTP => dTMP. dTTP + H2O <=> dTMP + Diphosphate (R11323, EC 3.6.1.-). Catalysed by nucleoside triphosphate pyrophosphatase: CCAX7_28390.
* UTP => UMP. UTP + H2O <=> UMP + Diphosphate (R00662, EC 3.6.1.-). Catalysed by nucleoside triphosphate pyrophosphatase: CCAX7_28390.
* UTP => 3',5'-Cyclic UMP. UTP <=> 3',5'-Cyclic UMP + Diphosphate (R12998, EC 4.6.1.26). Catalysed by uridylate cyclase: CCAX7_35420.
* CTP => CMP. CTP + H2O <=> CMP + Diphosphate (R00515, EC 3.6.1.-). Catalysed by nucleoside triphosphate pyrophosphatase: CCAX7_28390.
* Cytosine <=> Cytidine. Cytidine + Orthophosphate <=> Cytosine + alpha-D-Ribose 1-phosphate (R02296, EC 2.4.2.2). Catalysed by pyrimidine-nucleoside phosphorylase: CCAX7_47200.
* CMP => Cytidine. CMP + H2O <=> Cytidine + Orthophosphate (R00511, EC 3.1.3.5). Catalysed by 5'/3'-nucleotidase: surE.
* CMP <=> CDP. ATP + CMP <=> ADP + CDP (R00512, EC 2.7.4.25). Catalysed by CMP/dCMP kinase: cmk (CCAX7_12820).
* dCMP => Deoxycytidine. dCMP + H2O <=> Deoxycytidine + Orthophosphate (R01664, EC 3.1.3.5). Catalysed by 5'/3'-nucleotidase: surE.
* dCMP <=> dCDP. ATP + dCMP <=> ADP + dCDP (R01665, EC 2.7.4.25). Catalysed by CMP/dCMP kinase: cmk.
* 2'-Deoxy-5-hydroxymethylcytidine-5'-diphosphate => 2'-Deoxy-5-hydroxymethylcytidine-5'-triphosphate. 2'-Deoxy-5-hydroxymethylcytidine-5'-diphosphate + ATP <=> 2'-Deoxy-5-hydroxymethylcytidine-5'-triphosphate + ADP (R00139, EC 2.7.4.6). Catalysed by nucleoside-diphosphate kinase: ndk.
* Deoxycytidine => Deoxyuridine. Deoxycytidine + H2O <=> Deoxyuridine + Ammonia (R02485, EC 3.5.4.5). Catalysed by cytidine deaminase: CCAX7_65430.
* dCTP => dUTP. dCTP + H2O <=> dUTP + Ammonia (R02325, EC 3.5.4.13). Catalysed by dCTP deaminase: dcd (CCAX7_27270).
* Cytidine => Uridine. Cytidine + H2O <=> Uridine + Ammonia (R01878, EC 3.5.4.5). Catalysed by cytidine deaminase: CCAX7_65430.
* 2',3'-Cyclic UMP => 3'-UMP. 2',3'-Cyclic UMP + H2O <=> 3'-UMP (R03538, EC 3.1.4.16). Catalysed by 2',3'-cyclic-nucleotide 2'-phosphodiesterase: CCAX7_12750.
* 3'-UMP => Uridine. 3'-UMP + H2O <=> Uridine + Orthophosphate (R01877, EC 3.1.3.6). Catalysed by 5'/3'-nucleotidase: surE.
* 2',3'-Cyclic CMP => 3'-CMP. 2',3'-Cyclic CMP + H2O <=> 3'-CMP (R03929, EC 3.1.4.16). Catalysed by 2',3'-cyclic-nucleotide 2'-phosphodiesterase: CCAX7_12750.
* 3'-CMP => Cytidine. 3'-CMP + H2O <=> Cytidine + Orthophosphate (R02370, EC 3.1.3.6). Catalysed by 5'/3'-nucleotidase: surE.

The pathway described above: Pyrimidine metabolism - Capsulimonas corticalis
KEGG pathway ccot00240
Class: Metabolism > Nucleotide metabolism

## Modules complete in this genome
* Pyrimidine ribonucleotide biosynthesis, UMP => UDP/UTP,CDP/CTP (M00052)
* Deoxyribonucleotide biosynthesis, ADP/GDP/CDP/UDP => dATP/dGTP/dCTP/dUTP (M00053)
